Pathway: Polyketide sugar unit biosynthesis - Candidatus Nitrosopumilus sediminis
KEGG pathway nir00523
Organism: Candidatus Nitrosopumilus sediminis (Prokaryotes > Archaea > Nitrososphaerota > Nitrosopumilus)
Projected from a reference pathway through KEGG orthologs, so not all of it need apply to this organism.
Class: Metabolism > Metabolism of terpenoids and polyketides

dTDP-L-Rha biosynthesis, Glc-1P => dTDP-L-Rha (module M00793, complete in this genome)
1. D-Glucose 1-phosphate => dTDP-glucose. dTTP + D-Glucose 1-phosphate <=> Diphosphate + dTDP-glucose (R02328, EC 2.7.7.24). Catalysed by glucose-1-phosphate thymidylyltransferase: NSED_08565, NSED_08570.
2. dTDP-glucose => dTDP-4-oxo-6-deoxy-D-glucose. dTDP-glucose <=> dTDP-4-oxo-6-deoxy-D-glucose + H2O (R06513, EC 4.2.1.46). Catalysed by dTDP-glucose 4,6-dehydratase: NSED_08580.
3. dTDP-4-oxo-6-deoxy-D-glucose <=> dTDP-4-dehydro-beta-L-rhamnose (R06514, EC 5.1.3.13). Catalysed by dTDP-4-dehydrorhamnose 3,5-epimerase: NSED_08585, NSED_10015.
4. dTDP-4-dehydro-beta-L-rhamnose => dTDP-L-rhamnose. dTDP-L-rhamnose + NADP+ <=> dTDP-4-dehydro-beta-L-rhamnose + NADPH + H+ (R02777, EC 1.1.1.133). Catalysed by dTDP-4-dehydrorhamnose reductase: NSED_08575.

Modules complete in this genome
  dTDP-L-Rha biosynthesis, Glc-1P => dTDP-L-Rha (M00793)
